# Oxidative phosphorylation - Exiguobacterium profundum
KEGG pathway epf00190
Organism: Exiguobacterium profundum (Prokaryotes > Bacteria > Bacilli > Exiguobacterium)
The steps and any description are KEGG's general ones. This genome's genes are matched to them by orthology.
Class: Metabolism > Energy metabolism

Reactions:
- Succinate + Quinone => Fumarate + Hydroquinone. Quinone + Succinate <=> Hydroquinone + Fumarate (R02164, EC 1.3.5.1). Catalysed by succinate dehydrogenase flavoprotein subunit: sdhA (OE059_10495); succinate dehydrogenase iron-sulfur subunit: sdhB (OE059_10490); succinate dehydrogenase cytochrome b subunit: OE059_10500.

Other genes on the map:
- OE059_05020: NAD(P)/FAD-dependent oxidoreductase [K03885; EC 1.6.5.9]
- OE059_08610: ubiquinol-cytochrome c reductase iron-sulfur subunit [K03886; EC 7.1.1.8]
- OE059_08605: cytochrome b6 [K03887; EC 7.1.1.8]
- OE059_08600: c-type cytochrome [K03888; EC 7.1.1.8]
- cyoE (OE059_09595): heme o synthase [K02257; EC 2.5.1.141]
- OE059_09575: cytochrome C oxidase subunit IV family protein [K02277; EC 7.1.1.9]
- OE059_09580: cytochrome (ubi)quinol oxidase subunit III [K02276; EC 7.1.1.9]
- ctaD (OE059_09585): cytochrome c oxidase subunit I [K02274; EC 7.1.1.9]
- OE059_11995: b(o/a)3-type cytochrome-c oxidase subunit 1 [K02274; EC 7.1.1.9]
- coxB (OE059_09590): cytochrome c oxidase subunit II [K02275; EC 7.1.1.9]
- OE059_12000: cytochrome c oxidase subunit II [K02275; EC 7.1.1.9]
- OE059_09600: heme A synthase [K02259; EC 1.17.99.9]
- OE059_09750: cytochrome ubiquinol oxidase subunit I [K00425; EC 7.1.1.7]
- OE059_09745: cytochrome d ubiquinol oxidase subunit II [K00426; EC 7.1.1.7]
- atpA (OE059_02265): F0F1 ATP synthase subunit alpha [K02111; EC 7.1.2.2, 7.2.2.1]
- atpD (OE059_02275): F0F1 ATP synthase subunit beta [K02112; EC 7.1.2.2, 7.2.2.1]
- atpG (OE059_02270): ATP synthase F1 subunit gamma [K02115]
- OE059_02260: F0F1 ATP synthase subunit delta [K02113]
- OE059_02280: F0F1 ATP synthase subunit epsilon [K02114]
- atpB (OE059_02245): F0F1 ATP synthase subunit A [K02108]
- atpF (OE059_02255): F0F1 ATP synthase subunit B [K02109]
- atpE (OE059_02250): F0F1 ATP synthase subunit C [K02110]
- OE059_13970: manganese-dependent inorganic pyrophosphatase [K15986; EC 3.6.1.1]
- ppaX (OE059_04280): pyrophosphatase PpaX [K06019; EC 3.6.1.1]
- OE059_05965: RNA degradosome polyphosphate kinase [K00937; EC 2.7.4.1]
- OE059_04970: NAD(P)/FAD-dependent oxidoreductase

Modules complete in this genome:
- Cytochrome bc1 complex respiratory unit (M00151)
- Cytochrome c oxidase, prokaryotes (M00155)
- F-type ATPase, prokaryotes and chloroplasts (M00157)
